EMBL GEMs Thermosipho atlanticus DSM 15807: Transport, Outer Membrane Porin
Organism: Thermosipho atlanticus DSM 15807
23 reactions.
The model file names no subsystems; reactions are grouped by the subsystem or pathway that their identifiers have in BiGG, VMH, KEGG or MetaCyc, so a group may be only a fragment of its pathway.

- 2',3'-Cyclic AMP [extracellular space] <=> 2',3'-Cyclic AMP [periplasm]. 23cAMP transport via diffusion (extracellular to periplasm), no gene assigned.
- 2',3'-Cyclic CMP [extracellular space] <=> 2',3'-Cyclic CMP [periplasm]. 23cCMP transport via diffusion (extracellular to periplasm), no gene assigned.
- 2',3'-Cyclic GMP [extracellular space] <=> 2',3'-Cyclic GMP [periplasm]. 23cGMP transport via diffusion (extracellular to periplasm), no gene assigned.
- 2',3'-Cyclic UMP [extracellular space] <=> 2',3'-Cyclic UMP [periplasm]. 23cUMP transport via diffusion (extracellular to periplasm), no gene assigned.
- Adenine [extracellular space] <=> Adenine [periplasm]. Adenine transport via diffusion (extracellular to periplasm), no gene assigned.
- Aminoimidazole-riboside [extracellular space] <=> Aminoimidazole-riboside [periplasm]. Aminoimidazole riboside transport via diffusion extracellular to periplasm, no gene assigned.
- L-Arginine [extracellular space] <=> L-Arginine [periplasm]. L-arginine transport via diffusion (extracellular to periplasm), no gene assigned.
- Calcium [extracellular space] <=> Calcium [periplasm]. Calcium (Ca+2) transport via diffusion (extracellular to periplasm) (EC 3.6.3.8), no gene assigned.
- Cadmium [extracellular space] <=> Cadmium [periplasm]. Cadmium (Cd+2) transport via diffusion (extracellular to periplasm), no gene assigned.
- Cu2+ [extracellular space] <=> Cu2+ [periplasm]. Copper (Cu+2) transport via diffusion (extracellular to periplasm), no gene assigned.
- Fe2+ [extracellular space] <=> Fe2+ [periplasm]. Iron (II) transport via diffusion (extracellular to periplasm), no gene assigned.
- Glycerophosphoglycerol [extracellular space] <=> Glycerophosphoglycerol [periplasm]. Glycerophoglycerol transport via diffusion (extracellular to periplasm), no gene assigned.
- D-Glucose [extracellular space] <=> D-Glucose [periplasm]. Glucose transport via diffusion (extracellular to periplasm), no gene assigned.
- D-Glucuronate [extracellular space] <=> D-Glucuronate [periplasm]. D-glucuronat transport via diffusion (extracellular to periplasm), no gene assigned.
- H2O [extracellular space] <=> H2O [periplasm]. H2O transport via diffusion (extracellular to periplasm), spontaneous (no gene).
- L-Histidine [extracellular space] <=> L-Histidine [periplasm]. L-histidine transport via diffusion (extracellular to periplasm), no gene assigned.
- L-Lysine [extracellular space] <=> L-Lysine [periplasm]. L-lysine transport via diffusion (extracellular to periplasm), no gene assigned.
- Mn2+ [extracellular space] <=> Mn2+ [periplasm]. Manganese (Mn+2) transport via diffusion (extracellular to periplasm), no gene assigned.
- Nitrous oxide [extracellular space] <=> Nitrous oxide [periplasm]. Nitrious oxide transport via diffusion (extracellular to periplasm), no gene assigned.
- Ammonium [extracellular space] <=> Ammonium [periplasm]. Ammonia transport via diffusion (extracellular to periplasm), spontaneous (no gene).
- Nitrate [extracellular space] <=> Nitrate [periplasm]. Nitrate transport via diffusion (extracellular to periplasm), no gene assigned.
- Phosphate [extracellular space] <=> Phosphate [periplasm]. Phosphate transport via diffusion (extracellular to periplasm), no gene assigned.
- D-Ribose [extracellular space] <=> D-Ribose [periplasm]. Ribose transport via diffusion (extracellular to periplasm), no gene assigned.